Coenzyme metabolism > thiamine pyrophosphate biosynthesis > thiazole biosynthesis > biosynthetic protein (Thi4)
Arabidopsis thaliana, MapMan bin assignment (PLAZA 5.0)

Identifier: 7.2.2.1
Parent bin: Coenzyme metabolism > thiamine pyrophosphate biosynthesis > thiazole biosynthesis

Genes assigned to this bin (1):
- THI1 (thiazole biosynthetic enzyme, chloroplast (ARA6) (THI1) (THI4))
